UDP-D-xylose biosynthesis

Organism: Panicum hallii var. hallii ("HAL2")
Source: Plant Reactome R-PHH-1119563

Inferred computationally, by protein orthology, from the curated rice pathway; names of forms and residue numbers follow that pathway's proteins.

Part of: Carbohydrate metabolism

Steps in order:

Step 1. UDP-glucose 6-dehydrogenase
UDP-Glc + H2O + 2 NAD+ => UDP-GlcA + 2 NADH
Compartment: cytosol
Catalyst: Homologues of UDP-glucose 6-dehydrogenase (LOC_OS12G25690.1), UDP-glucose 6-dehydrogenase activity (EC 1.1.1.22)
Where:
  UDP-Glc = UDP-alpha-D-glucose(2-)
  UDP-GlcA = UDP-alpha-D-glucuronate(3-)
  Homologues of UDP-glucose 6-dehydrogenase (LOC_OS12G25690.1) = any of GQ55_9G078700, GQ55_6G116300
Follows, from another pathway: UDP-glucose 4-epimerase (in Galactose degradation II)
Followed by: step 2

Step 2. UDP-glucuronate decarboxylase
UDP-GlcA => UDP-Xyl + CO2
Compartment: cytosol
Catalyst: UDP-glucuronate decarboxylase., UDP-glucuronate decarboxylase activity (EC 4.1.1.35)
Where:
  UDP-Xyl = UDP-alpha-D-xylose(2-)
  UDP-glucuronate decarboxylase. = any of GQ55_9G522500, GQ55_5G004400

Members (4): GQ55_5G004400, GQ55_6G116300, GQ55_9G078700, GQ55_9G522500